Organism: Flavobacterium degerlachei. Proteins placed by automatic annotation (unreviewed entries).

Sub-pathway: protoheme from protoporphyrin-IX
Step 1 of 1: protoporphyrin ferrochelatase (EC 4.98.1.1); coproporphyrin ferrochelatase (EC 4.99.1.9). Genes: hemH (SAMN05444338_101205, A0A1H2QJV9)
  heme b + 2 H(+) = protoporphyrin IX + Fe(2+) [RHEA:22584]
  Fe-coproporphyrin III + 2 H(+) = coproporphyrin III + Fe(2+) [RHEA:49572]

Pathway: protoheme biosynthesis (porphyrin-containing compound metabolism) in Flavobacterium degerlachei.
